A KEGG organism pathway
Organism: Desulfonema magnum (Prokaryotes > Bacteria > Thermodesulfobacteriota > Desulfonema)
The steps and any description are KEGG's general ones. This genome's genes are matched to them by orthology.

Reactions:
* Propanoyl-CoA <=> Propenoyl-CoA. Electron-transferring flavoprotein + Propanoyl-CoA <=> Reduced electron-transferring flavoprotein + Propenoyl-CoA (R04432, EC 1.3.8.1). Catalysed by butyryl-CoA dehydrogenase: bcd (dnm_054720), dnm_076040.
* beta-Alanine <=> 3-Oxopropanoate. beta-Alanine + 2-Oxoglutarate <=> 3-Oxopropanoate + L-Glutamate (R00908, EC 2.6.1.19). Catalysed by 4-aminobutyrate aminotransferase: dnm_042300.
* beta-Alanine => Pantothenate. ATP + (R)-Pantoate + beta-Alanine <=> AMP + Diphosphate + Pantothenate (R02473, EC 6.3.2.1). Catalysed by pantoate--beta-alanine ligase: panC (dnm_041980).

Name of this pathway: beta-Alanine metabolism - Desulfonema magnum
KEGG pathway dmm00410
Class: Metabolism > Metabolism of other amino acids
